A KEGG organism pathway
Organism: Chromobacterium rhizoryzae (Prokaryotes > Bacteria > Betaproteobacteria > Chromobacterium)
Genes are placed on KEGG's reference pathway by orthology. The organism may not use every step.

Interactions and regulation (reference wiring, genes placed by orthology)
- Key: -> activation, -| inhibition, => induced expression, =| repressed expression, --- binding, -+- dissociation, ..> indirect effect, -/- lost interaction, ... state change.
- D1345_17625 [iscS] -> D1345_01690 [TST]
- D1345_17625 [iscS] -> D1345_20720 [tusA]
- moaD --- moeB
- moaD -> moaE
- D1345_17625 [iscS] -> moeB

Genes
- D1345_17625: IscS subfamily cysteine desulfurase [K04487; EC 2.8.1.7]
- D1345_01690: sulfurtransferase [K01011; EC 2.8.1.1, 2.8.1.2]
- D1345_20720: hypothetical protein [K04085; EC 2.8.1.-]
- mnmA (D1345_05180): tRNA 2-thiouridine(34) synthase MnmA [K00566; EC 2.8.1.13]
- moaE (D1345_22390): molybdopterin synthase catalytic subunit MoaE [K03635; EC 2.8.1.12]
- moaA (D1345_05875): GTP 3',8-cyclase MoaA [K03639; EC 4.1.99.22]
- moaD (D1345_22395): molybdopterin converting factor subunit 1 [K03636]
- moeB (D1345_01600): molybdopterin-synthase adenylyltransferase MoeB [K21029; EC 2.7.7.80]
- moaC (D1345_01305): cyclic pyranopterin monophosphate synthase MoaC [K03637; EC 4.6.1.17]
- D1345_14015: molybdopterin adenylyltransferase [K03831; EC 2.7.7.75]
- thiS (D1345_18755): sulfur carrier protein ThiS [K03154]

This pathway is Sulfur relay system - Chromobacterium rhizoryzae.
KEGG pathway crz04122
Class: Genetic Information Processing > Folding, sorting and degradation
